# Phagosome - Penaeus monodon (black tiger shrimp)
KEGG pathway pmoo04145
Organism: Penaeus monodon (black tiger shrimp) (Eukaryotes > Animals > other Arthropods > Crustaceans)
Genes are placed on KEGG's reference pathway by orthology. The organism may not use every step.
Class: Cellular Processes > Transport and catabolism

[Interactions and regulation (reference wiring, genes placed by orthology)]
  The complex of 119569818 [EEA1] + Rab5 binds Pi3K59F.
  The complex of Dhc64C group (Dhc64C, btv, Dlic, 119593093 [DYNC1I]) + Rab7 binds the complex of 119571536 [TUBA] group (119571536 [TUBA], 119572237 [TUBA], 119572480 [TUBA], 119573355 [TUBA], 119574420 [TUBA], 119576202 [TUBA], 119580325 [TUBA], 119580888 [TUBA], 119581836 [TUBA], 119583795 [TUBA], 119593824 [TUBA], 119594617 [TUBA], 119594668 [TUBA], 119594669 [TUBA]) + 119575425 [TUBB] group (119575425 [TUBB], 119576207 [TUBB], 119580381 [TUBB], 119580990 [TUBB], 119586379 [TUBB], 119590610 [TUBB], 119593047 [TUBB], 119596976 [TUBB]).
  119571536 [TUBA] group binds 119575425 [TUBB] group.

[Genes]
  119583469: syntaxin-7-like isoform X1 [K13813]
  119589094: actin, cytoplasmic A3a-like [K05692]
  119589496: actin-5C [K05692]
  119589497: actin-5C-like [K05692]
  119595667: actin, cytoplasmic A3-like [K05692]
  119597203: actin, muscle-like [K05692]
  119597206: actin, muscle-type A2-like [K05692]
  119597275: actin-5, muscle-specific-like [K05692]
  119597276: actin-2, muscle-specific-like [K05692]
  119597277: actin-2, muscle-specific-like [K05692]
  119597278: actin, muscle-like [K05692]
  119597301: actin-like isoform X1 [K05692]
  119597346: actin, muscle-like [K05692]
  119597424: actin-3, muscle-specific-like [K05692]
  119597436: actin, muscle-like [K05692]
  119597437: actin-3, muscle-specific-like [K05692]
  119597617: actin, muscle-like [K05692]
  119597618: actin, muscle-like [K05692]
  119597636: actin-like [K05692]
  119597661: actin, muscle-like [K05692]
  119597662: actin, muscle-like [K05692]
  119597663: actin, muscle-like [K05692]
  119597702: actin-like [K05692]
  119597717: actin, muscle-like [K05692]
  119597722: actin, muscle-like [K05692]
  Syx18 (119596314): syntaxin-18-like [K08492]
  119574046: vesicle-trafficking protein SEC22b-B-like isoform X1 [K08517]
  Rab5 (119580875): ras-related protein Rab-5B-like [K07888]
  119569818: early endosome antigen 1-like [K12478]
  Pi3K59F (119594956): phosphatidylinositol 3-kinase catalytic subunit type 3-like [K00914; EC 2.7.1.137]
  119578843: V-type proton ATPase catalytic subunit A-like [K02145; EC 7.1.2.2]
  Vha55 (119571896): V-type proton ATPase subunit [K02147]
  Vha44 (119580817): V-type proton ATPase subunit C-like [K02148]
  119583713: V-type proton ATPase subunit D-like [K02149]
  Vha26 (119597040): V-type proton ATPase subunit E-like [K02150]
  Vha14-1 (119568147): V-type proton ATPase subunit F-like [K02151]
  119569385: V-type proton ATPase subunit F-like [K02151]
  Vha13 (119580084): V-type proton ATPase subunit G-like [K02152]
  119568360: V-type proton ATPase subunit e 2-like [K02153]
  119598551: V-type proton ATPase subunit e 2-like [K02153]
  119576831: V-type proton ATPase 116 kDa subunit a1-like isoform X1 [K02154]
  119597279: V-type proton ATPase 116 kDa subunit a1-like isoform X1 [K02154]
  VhaSFD (119599370): V-type proton ATPase subunit H-like [K02144]
  119577139: V-type proton ATPase 16 kDa proteolipid subunit-like [K02155]
  119598198: V-type proton ATPase 16 kDa proteolipid subunit [K02155]
  119596731: V-type proton ATPase 21 kDa proteolipid subunit-like [K03661]
  119596945: V-type proton ATPase 21 kDa proteolipid subunit-like [K03661]
  119595584: V-type proton ATPase subunit S1-like [K03662]
  Rab7 (119574361): ras-related protein Rab-7a [K07897; EC 3.6.5.2]
  Dhc64C (119578079): LOW QUALITY PROTEIN: dynein heavy chain, cytoplasmic-like [K10413]
  btv (119591619): LOW QUALITY PROTEIN: cytoplasmic dynein 2 heavy chain 1-like [K10414]
  119593093: cytoplasmic dynein 1 intermediate chain-like isoform X1 [K10415]
  Dlic (119570120): cytoplasmic dynein 1 light intermediate chain 2-like [K10416]
  119571536: tubulin alpha-4A chain-like [K07374]
  119572237: tubulin alpha chain-like [K07374]
  119572480: tubulin alpha-1 chain-like [K07374]
  119573355: tubulin alpha-1 chain-like [K07374]
  119574420: LOW QUALITY PROTEIN: tubulin alpha-1A chain-like [K07374]
  119576202: tubulin alpha-2 chain-like isoform X1 [K07374]
  119580325: tubulin alpha-1A chain-like [K07374]
  119580888: tubulin alpha-1 chain-like [K07374]
  119581836: tubulin alpha-3 chain [K07374]
  119583795: tubulin alpha-1D chain [K07374]
  119593824: tubulin alpha-1A chain-like [K07374]
  119594617: tubulin alpha-8 chain-like [K07374]
  119594668: tubulin alpha-2/alpha-4 chain-like [K07374]
  119594669: tubulin alpha-8 chain-like [K07374]
  119575425: tubulin beta-1 chain [K07375]
  119576207: tubulin beta-2 chain [K07375]
  119580381: tubulin beta chain-like isoform X1 [K07375]
  119580990: tubulin beta chain [K07375]
  119586379: tubulin beta chain-like [K07375]
  119590610: tubulin beta chain-like [K07375]
  119593047: tubulin beta chain-like [K07375]
  119596976: tubulin beta chain-like isoform X1 [K07375]
  119582797: lysosome-associated membrane glycoprotein 1-like [K06528]
  fab1 (119590846): 1-phosphatidylinositol 3-phosphate 5-kinase-like isoform X1 [K00921; EC 2.7.1.150]
  119581733: cation-dependent mannose-6-phosphate receptor-like [K10089]
  119589043: cation-dependent mannose-6-phosphate receptor-like [K10089]
  Nos (119574576): nitric oxide synthase-like protein isoform X1 [K13240; EC 1.14.13.39]
  119583376: nitric oxide synthase, salivary gland-like [K13240; EC 1.14.13.39]
  119585203: cathepsin L-like [K01365; EC 3.4.22.15]
  119585284: procathepsin L-like [K01365; EC 3.4.22.15]
  119585285: procathepsin L-like [K01365; EC 3.4.22.15]
  119585286: procathepsin L-like [K01365; EC 3.4.22.15]
  119585287: procathepsin L-like [K01365; EC 3.4.22.15]
  119599017: protein transport protein Sec61 subunit alpha-like 1 [K10956]
  119599358: protein transport protein Sec61 subunit alpha-like 1 isoform X1 [K10956]
  Sec61beta (119591245): protein transport protein Sec61 subunit beta-like [K09481]
  119576123: calreticulin-like [K08057]
  119587005: calnexin-like [K08054]
  119583785: integrin beta-PS-like isoform X1 [K05719]
  119596599: integrin beta-PS-like [K05719]
  mys (119596928): integrin beta-PS-like isoform X1 [K05719]
  119569844: cartilage oligomeric matrix protein-like [K04659]
  Tsp (119580236): cartilage oligomeric matrix protein-like isoform X1 [K04659]
  119582499: cartilage oligomeric matrix protein-like [K04659]
  119589683: cartilage oligomeric matrix protein-like [K04659]
  119590116: cartilage oligomeric matrix protein-like isoform X1 [K04659]
  119590117: cartilage oligomeric matrix protein-like isoform X1 [K04659]
  119590118: cartilage oligomeric matrix protein-like [K04659]
  119591177: cartilage oligomeric matrix protein-like [K04659]
  119595220: LOW QUALITY PROTEIN: uncharacterized protein LOC119595220 [K06560]
